# Protein homeostasis > protein quality control > cytosolic  Hsp70 chaperone system > nucleotide exchange factor (BAG)

Organism: Acer truncatum
Source: MapMan bin assignment (PLAZA 5.0)

Genes assigned to this bin (5):
Atru.chr1.517, Atru.chr3.4163, Atru.chr8.2289, Atru.chr10.1035, Atru.chr9.1543

Identifier: 19.1.5.4
Parent bin: Protein homeostasis > protein quality control > cytosolic  Hsp70 chaperone system
